EMBL GEMs Bradyrhizobium lablabi GAS522: Valine, leucine and isoleucine degradation
Organism: Bradyrhizobium lablabi GAS522
5 reactions and 4 genes.
The model file names no subsystems; reactions are grouped by the subsystem or pathway that their identifiers have in BiGG, VMH, KEGG or MetaCyc, so a group may be only a fragment of its pathway.

1. 3-hydroxyacyl-CoA dehydratase (3-hydroxyisobutyryl-CoA) (mitochondria) (ECOAH12), EC 4.2.1.17
   H2O + 2-Methylprop-2-enoyl-CoA -> (S)-3-Hydroxyisobutyryl-CoA  (cytosol)

2. 2 Methylprop 2 enoyl CoA  2 Methylbut 2 enoyl CoA (ECOAH9ir), EC 4.2.1.17
   H2O + Trans-2-Methylbut-2-enoyl-CoA <-> (S)-3-Hydroxy-2-methylbutyryl-CoA  (cytosol)
   Genes: WP_074823262.1 or WP_074832511.1

3. 3 hydroxyacyl CoA dehydrogenase  2 Methylacetoacetyl CoA (HACD9), EC 1.1.1.35
   NAD+ + (S)-3-Hydroxy-2-methylbutyryl-CoA <-> H+ + NADH + 2-Methyl-3-acetoacetyl-CoA  (cytosol)

4. 2-Methylacetyl-CoA thiolase (MACCOAT), EC 2.3.1.9
   CoA + 2-Methyl-3-acetoacetyl-CoA -> Acetyl-CoA + Propanoyl-CoA  (cytosol)
   Genes: WP_074819865.1 or WP_074820477.1

5. 2-oxoisovalerate dehydrogenase (acylating; 3-methyl-2-oxopentanoate) (OIVD3), EC 1.2.1.25
   (S)-3-Methyl-2-oxopentanoate + CoA + NAD+ -> CO2 + NADH + 2-Methylbutanoyl-CoA  (cytosol)

Genes: WP_074823262.1, WP_074832511.1, WP_074819865.1, WP_074820477.1